Siroheme biosynthesis in Marinobacter oulmenensis

Class: Porphyrin-containing compound metabolism. Proteins placed by automatic annotation (unreviewed entries).

Other members. Genes: HNR38_001102 (A0A840UBJ4), HNR38_000483 (A0A840UC12)
